Gluconeogenesis in Oxynema aestuarii AP17

Class: Carbohydrate biosynthesis. Proteins placed by automatic annotation (unreviewed entries).

Member: pyruvate, water dikinase (EC 2.7.9.2). Genes: HCG48_06310 (A0A6H1TUG6), ppsA (HCG48_21470, A0A6H1U1W2)
  pyruvate + ATP + H2O = phosphoenolpyruvate + AMP + phosphate + 2 H(+) [RHEA:11364]
Member: glucose-6-phosphate isomerase (EC 5.3.1.9). Genes: pgi (HCG48_22215, A0A6H1U498)
  alpha-D-glucose 6-phosphate = beta-D-fructose 6-phosphate [RHEA:11816]
Member: triose-phosphate isomerase (EC 5.3.1.1). Genes: tpiA (HCG48_14055, A0A6H1U4E6)
  D-glyceraldehyde 3-phosphate = dihydroxyacetone phosphate [RHEA:18585]
Member: phosphoenolpyruvate carboxykinase (ATP) (EC 4.1.1.49). Genes: pckA (HCG48_12710, A0A6H1U501)
  oxaloacetate + ATP = phosphoenolpyruvate + ADP + CO2 [RHEA:18617]
